DUMP biosynthesis in Lodderomyces elongisporus NRRL YB-4239

Class: Pyrimidine metabolism. Proteins placed by automatic annotation (unreviewed entries).

Sub-pathway: dUMP from dCTP (dUTP route)
Step 2 of 2: dUTP diphosphatase (EC 3.6.1.23). Genes: LELG_01407 (A5DVM1)
  dUTP + H2O = dUMP + diphosphate + H(+) [RHEA:10248]
